L-arginine degradation via AST pathway in Xenorhabdus bovienii str. kraussei Quebec

Class: Amino-acid degradation. Proteins placed by automatic annotation (unreviewed entries).

Sub-pathway: L-glutamate and succinate from L-arginine
Step 2 of 5: N-succinylarginine dihydrolase (EC 3.5.3.23). Genes: astB (XBKQ1_1850097, A0A077PEV6)
  N(2)-succinyl-L-arginine + 2 H2O + 2 H(+) = N(2)-succinyl-L-ornithine + 2 NH4(+) + CO2 [RHEA:19533]
Step 4 of 5: succinylglutamate-semialdehyde dehydrogenase (EC 1.2.1.71). Genes: astD (XBKQ1_1850098, A0A077PDE9)
  N-succinyl-L-glutamate 5-semialdehyde + NAD(+) + H2O = N-succinyl-L-glutamate + NADH + 2 H(+) [RHEA:10812]
Step 5 of 5: succinylglutamate desuccinylase (EC 3.5.1.96). Genes: astE (XBKQ1_1850096, A0A077PEP7)
  N-succinyl-L-glutamate + H2O = L-glutamate + succinate [RHEA:15169]
